A KEGG organism pathway
Organism: Chryseobacterium sp. StRB126 (Prokaryotes > Bacteria > Bacteroidota > Chryseobacterium)
Projected from a reference pathway through KEGG orthologs, so not all of it need apply to this organism.

Reaction sequence 1 (genes listed for only part of it)
1. Acetyl-CoA => Pyruvate. Reaction R01196 or R10866. No gene is listed for this step.
2. Pyruvate => Phosphoenolpyruvate. Reaction R00199 or R00206. No gene is listed for this step.
3. Phosphoenolpyruvate => Oxaloacetate. Orthophosphate + Oxaloacetate <=> H2O + Phosphoenolpyruvate + CO2 (R00345, EC 4.1.1.31). Catalysed by phosphoenolpyruvate carboxylase: CHSO_1823.
4. Oxaloacetate => (S)-Malate. (S)-Malate + NAD+ <=> Oxaloacetate + NADH + H+ (R00342, EC 1.1.1.37). Catalysed by malate dehydrogenase: CHSO_3895.
5. (S)-Malate <=> Fumarate. (S)-Malate <=> Fumarate + H2O (R01082, EC 4.2.1.2). Catalysed by fumarate hydratase, class I: CHSO_4788; fumarate hydratase, class II: CHSO_4789.
6. Fumarate <=> Succinate. Quinone + Succinate <=> Hydroquinone + Fumarate (R02164, EC 1.3.5.1). Catalysed by succinate dehydrogenase flavoprotein subunit: CHSO_3902, CHSO_4475; succinate dehydrogenase iron-sulfur subunit: frdB2 (CHSO_3903), CHSO_4474; succinate dehydrogenase cytochrome b subunit: CHSO_3901, CHSO_4476.
7. Succinate => Succinyl-CoA. ATP + Succinate + CoA <=> ADP + Orthophosphate + Succinyl-CoA (R00405, EC 6.2.1.5). Catalysed by succinyl-CoA synthetase alpha subunit: CHSO_3973; succinyl-CoA synthetase beta subunit: CHSO_4255.
8. Succinyl-CoA => 2-Oxoglutarate. Reaction R01197. No gene is listed for this step.
9. 2-Oxoglutarate => Isocitrate. Isocitrate + NADP+ <=> 2-Oxoglutarate + CO2 + NADPH + H+ (R00267, EC 1.1.1.42). Catalysed by isocitrate dehydrogenase: CHSO_3119.
10. Isocitrate => cis-Aconitate. Isocitrate <=> cis-Aconitate + H2O (R01900, EC 4.2.1.3). Catalysed by aconitate hydratase 2 / 2-methylisocitrate dehydratase: CHSO_4705; aconitate hydratase A / 2-methylisocitrate dehydratase: CHSO_4706.
11. cis-Aconitate => Citrate. Citrate <=> cis-Aconitate + H2O (R01325, EC 4.2.1.3). Catalysed by aconitate hydratase 2 / 2-methylisocitrate dehydratase: CHSO_4705; aconitate hydratase A / 2-methylisocitrate dehydratase: CHSO_4706.
12. Citrate => (3S)-Citryl-CoA. Reaction R01322. No gene is listed for this step.
13. (3S)-Citryl-CoA => Oxaloacetate + Acetyl-CoA. Reaction R00354. No gene is listed for this step.

Further reactions
- Acetyl-CoA => Malonyl-CoA. ATP + Acetyl-CoA + HCO3- <=> ADP + Orthophosphate + Malonyl-CoA (R00742, EC 6.4.1.2). Catalysed by acetyl-CoA carboxylase, biotin carboxylase subunit: CHSO_4533; acetyl-CoA carboxylase carboxyl transferase subunit alpha: CHSO_4547; acetyl-CoA carboxylase carboxyl transferase subunit beta: CHSO_0485; acetyl-CoA carboxylase biotin carboxyl carrier protein: CHSO_4532.
- (S)-Methylmalonyl-CoA => (R)-Methylmalonyl-CoA. (R)-Methylmalonyl-CoA <=> (S)-Methylmalonyl-CoA (R02765, EC 5.1.99.1). Catalysed by methylmalonyl-CoA/ethylmalonyl-CoA epimerase: mce (CHSO_0902).
- (R)-Methylmalonyl-CoA <=> Succinyl-CoA (R00833, EC 5.4.99.2). Catalysed by methylmalonyl-CoA mutase: bhbA (CHSO_2807), mutB (CHSO_4777).
- Acetoacetyl-CoA => Acetyl-CoA. 2 Acetyl-CoA <=> CoA + Acetoacetyl-CoA (R00238, EC 2.3.1.9). Catalysed by acetyl-CoA C-acetyltransferase: fadI (CHSO_0305), atoB2 (CHSO_2345), CHSO_2793.
- 10-Formyltetrahydrofolate => 5,10-Methenyltetrahydrofolate. 5,10-Methenyltetrahydrofolate + H2O <=> 10-Formyltetrahydrofolate + H+ (R01655, EC 3.5.4.9). Catalysed by methylenetetrahydrofolate dehydrogenase (NADP+) / methenyltetrahydrofolate cyclohydrolase: folD (CHSO_4755).
- 5,10-Methenyltetrahydrofolate => 5,10-Methylenetetrahydrofolate. 5,10-Methylenetetrahydrofolate + NADP+ <=> 5,10-Methenyltetrahydrofolate + NADPH (R01220, EC 1.5.1.5). Catalysed by methylenetetrahydrofolate dehydrogenase (NADP+) / methenyltetrahydrofolate cyclohydrolase: folD.
- 5,10-Methylenetetrahydrofolate => 5-Methyltetrahydrofolate. 5-Methyltetrahydrofolate + NAD+ <=> 5,10-Methylenetetrahydrofolate + NADH + H+ (R07168, EC 1.5.1.54). Catalysed by methylenetetrahydrofolate reductase (NADH): metF (CHSO_0005).
- Acetate => Acetyl-CoA. ATP + Acetate + CoA <=> AMP + Diphosphate + Acetyl-CoA (R00235, EC 6.2.1.1). Catalysed by acetyl-CoA synthetase: acsA (CHSO_1856).

Compounds on the reference map, across all species
CO2; Pyruvate; Acetyl-CoA; 2-Oxoglutarate; Acetate; Oxaloacetate; Succinate; Glyoxylate; Formate; Phosphoenolpyruvate; Malonyl-CoA; Succinyl-CoA; Propanoyl-CoA; Tetrahydrofolate; Fumarate; 5,10-Methylenetetrahydrofolate; (S)-Malate; Citrate; 3-Oxopropanoate; Acetyl phosphate; Succinate semialdehyde; 10-Formyltetrahydrofolate; CO; HCO3-; Isocitrate; Acetoacetyl-CoA; cis-Aconitate; 5-Methyltetrahydrofolate; 5,10-Methenyltetrahydrofolate; (3S)-Citryl-CoA; (S)-Methylmalonyl-CoA; Crotonoyl-CoA; Propenoyl-CoA; 4-Hydroxybutanoic acid; (3S)-Citramalyl-CoA; 3-Hydroxypropanoate; (S)-3-Hydroxybutanoyl-CoA; (R)-Methylmalonyl-CoA; L-Malyl-CoA; 3-Hydroxypropionyl-CoA; L-erythro-3-Methylmalyl-CoA; 2-Methylfumaryl-CoA; 4-Hydroxybutyryl-CoA; 3-Methylfumaryl-CoA

Name of this pathway: Carbon fixation pathways in prokaryotes - Chryseobacterium sp. StRB126
KEGG pathway chz00720
Class: Metabolism > Energy metabolism

Carbon fixation is an important pathway for autotrophs living in various environments. Plants and cyanobacteria fix CO2 as organic compounds using solar energy mainly by the reductive pentose phosphate cycle (also called Calvin cycle, Calvin-Benson cycle, or Calvin-Benson-Bassham cycle). There are, at least, five additional carbon fixation pathways known to exist in autotrophic bacteria and archaea, which differ in reducing compounds, energy source, and oxygen sensitivity of enzymes. (i) The reductive citric acid cycle (Arnon-Buchanan cycle) is found in microaerophiles and anaerobes, such as green sulfur bacteria. In one complete turn of this cycle, four molecules of CO2 are fixed by the enzymes that are sensitive to oxygen, resulting in the production of one molecule of oxaloacetate, which is itself an intermediate of the cycle. (ii) The reductive acetyl-CoA pathway (Wood-Ljungdahl pathway) is found in strictly anaerobic bacteria and archaea (Proteobacteria, Planctomycetes, Spirochaetes, and Euryarchaeota), some of which are methane-forming. A bifunctional enzyme, carbon monoxide dehydrogenase/acetyl-CoA synthase, catalyzes the reactions from CO2 to CO and from CO2 to a methyl group, and then to generate acetyl-CoA. (iii) The 3-hydroxypropionate bicycle is found in some green non-sulphur bacteria of the family Chloroflexaceae. In one complete turn of this bicycle, three molecules of bicarbonate are converted into one molecule of pyruvate. In addition, this bicycle provides the secondary benefit of useful intermediates for biosynthesis: acetyl-CoA, glyoxylate, and succinyl-CoA. (iv) The hydroxypropionate-hydroxybutyrate cycle is found in aerobic Crenarchaeota, Acidianus, Metallosphaera, and Sulfolobales. Some of the intermediates and the carboxylation reactions are the same as in the 3-hydroxypropionate bicycle. One complete turn of this cycle generates two molecules of acetyl-CoA, one of which is reutilized in the the cycle and the other is removed for cell material biosynthesis. (v) The dicarboxylate-hydroxybutyrate cycle was named after its intermediates: succinate (a kind of dicarboxylate) and hydroxybutyrate. This cycle has been found only in Ignicoccus hospitals, a strictly anaerobic hyperthermophilic archaea. Recent genome study suggests that this cycle may exist in Desulfurococcales (to which Ignicoccus belongs) and Thermoproteales (a taxon close to the origin of archaea). The first half of the cycle, from acetyl-CoA to succinate-CoA, corresponds to the reductive citric acid cycle and the latter half of the cycle, from succinate-CoA to two molecules of acetyl-CoA, corresponds to the hydroxypropionate-hydroxybutyrate cycle.

Related pathways
- Carbon fixation by Calvin cycle
